# Selenocompound metabolism - Mesomycoplasma moatsii
KEGG pathway mmoa00450
Organism: Mesomycoplasma moatsii (Prokaryotes > Bacteria > Mycoplasmatota > Mesomycoplasma)
Genes are placed on KEGG's reference pathway by orthology. The organism may not use every step.
Class: Metabolism > Metabolism of other amino acids

[Reactions]
L-Selenocysteine => L-Alanine + Hydrogen selenide. L-Selenocysteine + Reduced acceptor <=> Hydrogen selenide + L-Alanine + Acceptor (R03599, EC 4.4.1.16). Catalysed by cysteine desulfurase / selenocysteine lyase: V5E84_01045.
L-Selenomethionine => Selenomethionyl-tRNA(Met). ATP + L-Selenomethionine + tRNA(Met) <=> AMP + Diphosphate + Selenomethionyl-tRNA(Met) (R04773, EC 6.1.1.10). Catalysed by methionyl-tRNA synthetase: metG (V5E84_02360).
Selenite => Hydrogen selenide. Hydrogen selenide + 3 NADP+ + 3 H2O <=> Selenite + 3 NADPH + 5 H+ (R03596, EC 1.8.1.9). Catalysed by thioredoxin reductase (NADPH): V5E84_01870.
Methylselenic acid => Methaneselenol. 2 NADPH + 2 H+ + Methylselenic acid <=> 2 NADP+ + 2 H2O + Methaneselenol (R09372, EC 1.8.1.9). Catalysed by thioredoxin reductase (NADPH): V5E84_01870.

[Compounds on the reference map, across all species]
Protein; L-Alanine; Hydrogen selenide; Dimethyl selenide; Selenophosphoric acid; L-Selenomethionine; Selenomethionyl-tRNA(Met); Selenite; Adenylyl selenate; L-Selenocysteine; Se-Methyl-L-selenocysteine; Se-Methylselenomethionine; gamma-Glutamyl-Se-methylselenocysteine; Selenate; Selenohomocysteine; L-Selenocystathionine; Methaneselenol; L-Seryl-tRNA(Sec); L-Selenocysteinyl-tRNA(Sec); O-Phosphoseryl-tRNA(Sec); Selenodiglutathione; Glutathioselenol; Trimethylselenonium; 1-Methylseleno-N-acetyl-D-galactosamine; Methylselenic acid; Methylselenopyruvate; Methylselenocysteine Se-oxide
